# Ascorbate and aldarate metabolism - Actinoplanes missouriensis
KEGG pathway ams00053
Organism: Actinoplanes missouriensis (Prokaryotes > Bacteria > Actinomycetota > Actinoplanes)
Derived from the reference map by orthology, which does not show that the pathway is active here.
Class: Metabolism > Carbohydrate metabolism

Reactions:
UDP-glucose => UDP-glucuronate. UDP-glucose + H2O + 2 NAD+ <=> UDP-glucuronate + 2 NADH + 2 H+ (R00286, EC 1.1.1.22). Catalysed by UDPglucose 6-dehydrogenase: AMIS_51250.
L-Ribulose 5-phosphate <=> D-Xylulose 5-phosphate (R05850, EC 5.1.3.4). Catalysed by L-ribulose-5-phosphate 4-epimerase: AMIS_55720.
L-Galactose => L-Galactono-1,4-lactone. L-Galactose + NAD+ <=> L-Galactono-1,4-lactone + NADH + H+ (R07675, EC 1.1.1.122). Catalysed by D-threo-aldose 1-dehydrogenase: AMIS_21910, AMIS_29620.
D-Glucuronolactone <=> D-Glucarate. D-Glucuronolactone + NAD+ + 2 H2O <=> D-Glucarate + NADH + H+ (R02957, EC 1.2.1.3). Catalysed by aldehyde dehydrogenase (NAD+): AMIS_21720, AMIS_73930, AMIS_74700.
D-Glucarate <=> 5-Dehydro-4-deoxy-D-glucarate. D-Glucarate <=> 5-Dehydro-4-deoxy-D-glucarate + H2O (R02752, EC 4.2.1.40). Catalysed by glucarate dehydratase: AMIS_59860.
5-Dehydro-4-deoxy-D-glucarate <=> 2,5-Dioxopentanoate. 5-Dehydro-4-deoxy-D-glucarate <=> 2,5-Dioxopentanoate + H2O + CO2 (R02279, EC 4.2.1.41). Catalysed by 5-dehydro-4-deoxyglucarate dehydratase: AMIS_59870.
2,5-Dioxopentanoate <=> 2-Oxoglutarate. 2,5-Dioxopentanoate + NADP+ + H2O <=> 2-Oxoglutarate + NADPH + H+ (R00264, EC 1.2.1.3). Catalysed by aldehyde dehydrogenase (NAD+): AMIS_21720, AMIS_73930, AMIS_74700.
D-Glucarate <=> 2-Dehydro-3-deoxy-D-glucarate. D-Glucarate <=> 2-Dehydro-3-deoxy-D-glucarate + H2O (R08056, EC 4.2.1.40). Catalysed by glucarate dehydratase: AMIS_59860.
D-Galacturonate => D-Galactaro-1,5-lactone. D-Galacturonate + NAD+ <=> D-Galactaro-1,5-lactone + NADH + H+ (R10841, EC 1.1.1.203). Catalysed by uronate dehydrogenase: AMIS_59910.
2-Dehydro-3-deoxy-D-xylonate <=> 2,5-Dioxopentanoate. 2-Dehydro-3-deoxy-D-xylonate <=> 2,5-Dioxopentanoate + H2O (R09186, EC 4.2.1.141). Catalysed by 2-dehydro-3-deoxy-D-arabinonate dehydratase: AMIS_27870.

Compounds on the reference map, across all species:
Pyruvate; 2-Oxoglutarate; UDP-glucose; Ascorbate; GDP-mannose; myo-Inositol; UDP-glucuronate; D-Glucuronate; D-Arabinose; D-Xylulose 5-phosphate; L-Arabinose; D-Galacturonate; 2,5-Dioxopentanoate; L-Arabinonate; D-Tagaturonate; UDP-D-galacturonate; 3-Dehydro-L-gulonate; D-Arabinono-1,4-lactone; 5-Dehydro-4-deoxy-D-glucarate; 2-Dehydro-3-deoxy-L-arabinonate; L-Gulonate; D-Glucarate; D-Arabinonate; D-Galactarate; L-Gulono-1,4-lactone; Monodehydroascorbate; L-Ribulose 5-phosphate; L-Arabinono-1,4-lactone; L-Galactono-1,4-lactone; 2-Hydroxy-3-oxopropanoate; Threonate; L-Galactose; GDP-L-galactose; D-Glucuronolactone; beta-D-Glucuronoside; 3-Dehydro-L-threonate; L-xylo-Hexulonolactone; L-Xylulose 5-phosphate; 2-Dehydro-3-deoxy-D-xylonate; 2-Dehydro-3-deoxy-D-glucarate; 1-Phospho-alpha-D-galacturonate; (4R,5S)-4,5,6-Trihydroxy-2,3-dioxohexanoate; D-Glucuronate 1-phosphate; L-Xylonate; L-Lyxonate; Dehydroascorbate; Dehydro-D-arabinono-1,4-lactone; 3-Dehydro-L-gulonate 6-phosphate; L-Gulose; L-Gulose 1-phosphate; GDP-L-gulose; beta-L-Galactose 1-phosphate; L-Galactonate; L-Ascorbate 6-phosphate; D-Galactaro-1,5-lactone; D-Galactaro-1,4-lactone; L-Galactono-1,5-lactone

Related pathways:
Citrate cycle (TCA cycle); Pentose and glucuronate interconversions; Fructose and mannose metabolism; Amino sugar and nucleotide sugar metabolism; Glyoxylate and dicarboxylate metabolism
